# Glycerolipid metabolism - Bradyrhizobium arachidis
KEGG pathway barh00561
Organism: Bradyrhizobium arachidis (Prokaryotes > Bacteria > Alphaproteobacteria > Bradyrhizobium)
The steps and any description are KEGG's general ones. This genome's genes are matched to them by orthology.
Class: Metabolism > Lipid metabolism

Acylglycerol degradation (module M00098, partly present):
(1) Triacylglycerol => 1,2-Diacyl-sn-glycerol. Triacylglycerol + H2O <=> 1,2-Diacyl-sn-glycerol + Fatty acid (R02250, EC 3.1.1.3). Catalysed by triacylglycerol lipase: WN72_39165.
(2) 1,2-Diacyl-sn-glycerol => 1-Acylglycerol. 1,2-Diacyl-sn-glycerol + H2O <=> 1-Acylglycerol + Fatty acid (R02687, EC 3.1.1.3). Catalysed by triacylglycerol lipase: WN72_39165.
(3) 1-Acylglycerol => Glycerol. Reaction R01351. No gene is listed for this step.

Further reactions:
* 1-Acyl-sn-glycerol 3-phosphate => Phosphatidate. Phosphatidate + CoA <=> 1-Acyl-sn-glycerol 3-phosphate + Acyl-CoA (R02241, EC 2.3.1.51). Catalysed by 1-acyl-sn-glycerol-3-phosphate acyltransferase: WN72_43980.
* 1,2-Diacyl-sn-glycerol => Triacylglycerol. Triacylglycerol + CoA <=> 1,2-Diacyl-sn-glycerol + Acyl-CoA (R02251, EC 2.3.1.20). Catalysed by wax synthase / diacylglycerol O-acyltransferase: WN72_15795.
* Glycerol => sn-Glycerol 3-phosphate. ATP + Glycerol <=> ADP + sn-Glycerol 3-phosphate (R00847, EC 2.7.1.30). Catalysed by glycerol kinase: glpK (WN72_06115).
* Acyl phosphate + sn-Glycerol 3-phosphate => 1-Acyl-sn-glycerol 3-phosphate. Acyl phosphate + sn-Glycerol 3-phosphate <=> 1-Acyl-sn-glycerol 3-phosphate + Orthophosphate (R12241, EC 2.3.1.275). Catalysed by acyl phosphate:glycerol-3-phosphate acyltransferase: WN72_20410, WN72_28395.
* 1,2-Diacyl-sn-glycerol => Phosphatidate. ATP + 1,2-Diacyl-sn-glycerol <=> ADP + Phosphatidate (R02240, EC 2.7.1.107). Catalysed by diacylglycerol kinase (ATP): WN72_20310.
* 1,2-Diacyl-sn-glycerol => 1,2-Diacyl-3-alpha-D-glucosyl-sn-glycerol. UDP-glucose + 1,2-Diacyl-sn-glycerol <=> UDP + 1,2-Diacyl-3-alpha-D-glucosyl-sn-glycerol (R10850, EC 2.4.1.337). Catalysed by 1,2-diacylglycerol 3-alpha-glucosyltransferase/glucuronosyltransferase: WN72_32735, WN72_37965.
* Glycerone => Glycerone phosphate. Phosphoenolpyruvate + Glycerone <=> Pyruvate + Glycerone phosphate (R01012, EC 2.7.1.121). Catalysed by phosphoenolpyruvate---glycerone phosphotransferase subunit DhaK: WN72_19520, WN72_35455; phosphoenolpyruvate---glycerone phosphotransferase subunit DhaL: dhaL (WN72_19495), WN72_35450; phosphoenolpyruvate---glycerone phosphotransferase subunit DhaM: WN72_19500.
* D-Glyceraldehyde <=> D-Glycerate. D-Glyceraldehyde + NAD+ + H2O <=> D-Glycerate + NADH + H+ (R01752, EC 1.2.1.3). Catalysed by aldehyde dehydrogenase (NAD+): WN72_15485, WN72_20265, WN72_43215.
* D-Glycerate => 2-Phospho-D-glycerate. D-Glycerate + ATP <=> 2-Phospho-D-glycerate + ADP (R08572, EC 2.7.1.165). Catalysed by glycerate 2-kinase: WN72_06040.
* Acyl-[acyl-carrier protein] => Acyl phosphate. Acyl-[acyl-carrier protein] + Orthophosphate <=> Acyl phosphate + Acyl-carrier protein (R12240, EC 2.3.1.274). Catalysed by phosphate acyltransferase: WN72_27975.
